Gluconeogenesis in Clavispora lusitaniae ATCC 42720

Class: Carbohydrate biosynthesis. Proteins placed by automatic annotation (unreviewed entries).

Member: triose-phosphate isomerase (EC 5.3.1.1). Genes: CLUG_03683 (C4Y699)
  D-glyceraldehyde 3-phosphate = dihydroxyacetone phosphate [RHEA:18585]
Member: phosphoenolpyruvate carboxykinase (ATP) (EC 4.1.1.49). Genes: CLUG_03985 (C4Y751)
  oxaloacetate + ATP = phosphoenolpyruvate + ADP + CO2 [RHEA:18617]
Member: pyruvate carboxylase (EC 6.4.1.1). Genes: CLUG_02542 (C4Y4H0)
  hydrogencarbonate + pyruvate + ATP = oxaloacetate + ADP + phosphate + H(+) [RHEA:20844]
